# A0A8J8Y3L8
Organism: Rattus norvegicus (translated from human by orthology)
Identifier: A0A8J8Y3L8

Regulation collected from pathway and interaction resources:
A0A0G2JSI8 regulates transcription of A0A8J8Y3L8 [HTRIdb; PMID 20610535]
Esr1 regulates transcription of A0A8J8Y3L8 [HOCOMOCO, HTRIdb, PAZAR, DoRothEA confidence C; PMID 18414489]
Binding partners, no direction known: A0A0G2K8J9 [HINT, HuRI, IntAct; PMID 34133714, 25416956, 32296183]; A0A8I5ZTU1 [HINT, HuRI, IntAct; PMID 34133714, 25416956, 32296183]; A6HIY4 [HuRI, IntAct; PMID 32296183]; Krt31 [HINT, HuRI, IntAct; PMID 34133714, 25416956, 32296183]; Krt33a [HINT, HuRI, IntAct; PMID 34133714, 25416956, 32296183]; Krt40 [HuRI, IntAct; PMID 25416956, 32296183]; Krtap3-2 [HuRI, IntAct; PMID 32296183]; Otx1 [HuRI, IntAct; PMID 25416956, 32296183]; Skil [HPRD, SPIKE; PMID 15231748]